Siroheme biosynthesis in Achromobacter pulmonis

Class: Porphyrin-containing compound metabolism. Proteins placed by automatic annotation (unreviewed entries).

Sub-pathway: precorrin-2 from uroporphyrinogen III
Step 1 of 1: uroporphyrinogen-III C-methyltransferase (EC 2.1.1.107); precorrin-2 dehydrogenase (EC 1.3.1.76); sirohydrochlorin ferrochelatase (EC 4.99.1.4). Genes: cysG (LMG26788_04461, A0A6S7ECU3)
  uroporphyrinogen III + 2 S-adenosyl-L-methionine = precorrin-2 + 2 S-adenosyl-L-homocysteine + H(+) [RHEA:32459]
  precorrin-2 + NAD(+) = sirohydrochlorin + NADH + 2 H(+) [RHEA:15613]
  siroheme + 2 H(+) = sirohydrochlorin + Fe(2+) [RHEA:24360]
Step 1 of 1: uroporphyrinogen-III C-methyltransferase (EC 2.1.1.107); sirohydrochlorin ferrochelatase (EC 4.99.1.4); precorrin-2 dehydrogenase (EC 1.3.1.76). Genes: cobA (C1I89_16070, A0A2N8KGI5)
  uroporphyrinogen III + 2 S-adenosyl-L-methionine = precorrin-2 + 2 S-adenosyl-L-homocysteine + H(+) [RHEA:32459]
  siroheme + 2 H(+) = sirohydrochlorin + Fe(2+) [RHEA:24360]
  precorrin-2 + NAD(+) = sirohydrochlorin + NADH + 2 H(+) [RHEA:15613]
